RNA processing > pre-mRNA splicing > U12-type-intron-specific minor spliceosome > U11 small nuclear ribonucleoprotein particle (snRNP) > protein factor (U11-48K)
Vanilla planifolia, MapMan bin assignment (PLAZA 5.0)

Identifier: 16.2.4.1.2
Parent bin: RNA processing > pre-mRNA splicing > U12-type-intron-specific minor spliceosome > U11 small nuclear ribonucleoprotein particle (snRNP)

Genes assigned to this bin (1):
- HPP92_006233
